A KEGG organism pathway
Organism: Mycolicibacterium poriferae (Prokaryotes > Bacteria > Actinomycetota > Mycolicibacterium)
The steps and any description are KEGG's general ones. This genome's genes are matched to them by orthology.

[Genes]
  MPOR_01400: DNA polymerase III subunit epsilon [K02342; EC 2.7.7.7]
  MPOR_38610: hypothetical protein [K02342; EC 2.7.7.7]
  dnaE1 (MPOR_30900): DNA-directed DNA polymerase [K02337; EC 2.7.7.7]
  MPOR_01510: hypothetical protein [K02343; EC 2.7.7.7]
  MPOR_00420: DNA polymerase III subunit delta' [K02341; EC 2.7.7.7]
  MPOR_40710: hypothetical protein [K02340; EC 2.7.7.7]
  dnaN (MPOR_05650): DNA polymerase III subunit beta [K02338; EC 2.7.7.7]
  MPOR_05200: hypothetical protein [K02314; EC 5.6.2.3]
  dnaG (MPOR_40040): DNA primase [K02316; EC 2.7.7.101]
  ssb (MPOR_05230): single-stranded DNA-binding protein [K03111]
  MPOR_42030: single-stranded DNA-binding protein [K03111]
  rnhA (MPOR_50220): ribonuclease H [K03469; EC 3.1.26.4]
  MPOR_39090: bifunctional RNase H/acid phosphatase [K22316; EC 3.1.26.4, 3.1.3.73]
  rnhB (MPOR_25240): ribonuclease HII [K03470; EC 3.1.26.4]
  MPOR_31700: DNA polymerase I [K02335; EC 2.7.7.7]
  ligA (MPOR_24450): DNA ligase A [K01972; EC 6.5.1.2]

The pathway described above: DNA replication - Mycolicibacterium poriferae
KEGG pathway mpof03030
Class: Genetic Information Processing > Replication and repair
